# Lipid metabolism > glycerolipid biosynthesis > phosphatidylethanolamine > CDP-ethanolamine pathway

Organism: Quercus lobata
Source: MapMan bin assignment (PLAZA 5.0)

Lipid metabolism > glycerolipid biosynthesis > phosphatidylethanolamine > CDP-ethanolamine pathway > serine decarboxylase (1):
EMB1075

Lipid metabolism > glycerolipid biosynthesis > phosphatidylethanolamine > CDP-ethanolamine pathway > ethanolamine kinase (1):
- EMB1187 (Protein kinase superfamily protein)

Lipid metabolism > glycerolipid biosynthesis > phosphatidylethanolamine > CDP-ethanolamine pathway > CTP:phosphorylethanolamine cytidylyltransferase (3):
- LOC115952953 (ethanolamine-phosphate cytidylyltransferase-like)
- LOC115953536 (ethanolamine-phosphate cytidylyltransferase-like)
- QL11p009445

Lipid metabolism > glycerolipid biosynthesis > phosphatidylethanolamine > CDP-ethanolamine pathway > aminoalcohol phosphotransferase (4):
- QL03p046607
- QL03p046619
- QL03p046635
- QL11p007130

Identifier: 5.2.4.1
Parent bin: Lipid metabolism > glycerolipid biosynthesis > phosphatidylethanolamine
Child terms with annotated genes: Lipid metabolism > glycerolipid biosynthesis > phosphatidylethanolamine > CDP-ethanolamine pathway > serine decarboxylase (1); Lipid metabolism > glycerolipid biosynthesis > phosphatidylethanolamine > CDP-ethanolamine pathway > ethanolamine kinase (1); Lipid metabolism > glycerolipid biosynthesis > phosphatidylethanolamine > CDP-ethanolamine pathway > CTP:phosphorylethanolamine cytidylyltransferase (3); Lipid metabolism > glycerolipid biosynthesis > phosphatidylethanolamine > CDP-ethanolamine pathway > aminoalcohol phosphotransferase (4)
